A KEGG organism pathway
Organism: Chondrocystis sp. NIES-4102 (Prokaryotes > Bacteria > Cyanobacteriota > Chondrocystis)
Derived from the reference map by orthology, which does not show that the pathway is active here.

Reactions
* Plastoquinol + Oxidized plastocyanin => Plastoquinone + Reduced plastocyanin. Plastoquinol + 2 Oxidized plastocyanin + 2 H+ <=> Plastoquinone + 2 Reduced plastocyanin + 4 H+ (R03817, EC 7.1.1.6). Catalysed by cytochrome b6-f complex iron-sulfur subunit: NIES4102_10180, NIES4102_28470, NIES4102_29320, NIES4102_37910, NIES4102_40570.
* Plastoquinone + H2O => Plastoquinol + Oxygen. 2 H2O + 2 Plastoquinone + 4 hn <=> Oxygen + 2 Plastoquinol (R09503, EC 1.10.3.9). Catalysed by photosystem II P680 reaction center D1 protein: psbA3_1 (NIES4102_10890), psbA3_2 (NIES4102_23970), psbA3_3 (NIES4102_28100), psbA3_4 (NIES4102_29250), psbA3_5 (NIES4102_39080); photosystem II P680 reaction center D2 protein: NIES4102_11560, NIES4102_37280.
* Reduced plastocyanin + Oxidized ferredoxin => Oxidized plastocyanin + Reduced ferredoxin. Reduced plastocyanin + Oxidized ferredoxin + hn <=> Oxidized plastocyanin + Reduced ferredoxin (R09542, EC 1.97.1.12). Catalysed by photosystem I P700 chlorophyll a apoprotein A1: NIES4102_29820; photosystem I P700 chlorophyll a apoprotein A2: NIES4102_29830; photosystem I iron-sulfur center: NIES4102_22250.

Other genes on the map
* NIES4102_35930: photosystem II chlorophyll-binding protein CP47 [K02704]
* psbC (NIES4102_11570): photosystem II 44 kDa subunit reaction center protein [K02705]
* NIES4102_21070: cytochrome b559 alpha subunit [K02707]
* NIES4102_21080: cytochrome b559 beta subunit [K02708]
* NIES4102_04490: photosystem II phosphoprotein PsbH [K02709]
* NIES4102_24600: photosystem II reaction center I protein PsbI [K02710]
* psbJ (NIES4102_21100): photosystem II reaction center protein J [K02711]
* NIES4102_26430: Photosystem II 4 kDa reaction center component superfamily protein [K02712]
* psbL (NIES4102_21090): photosystem II protein L [K02713]
* psbM (NIES4102_17830): photosystem II reaction centre M protein [K02714]
* NIES4102_30380: photosystem II manganese-stabilizing protein PsbO [K02716]
* NIES4102_14280: photosystem II oxygen evolving complex protein PsbP [K02717]
* psbT (NIES4102_35940): photosystem II PsbT protein [K02718]
* NIES4102_28670: photosystem II oxygen evolving complex protein PsbU [K02719]
* NIES4102_06070: cytochrome c550 [K02720]
* NIES4102_09990: photosystem II PsbX protein [K02722]
* psbY (NIES4102_20390): photosystem II protein PsbY [K02723]
* NIES4102_25760: photosystem II core protein PsbZ [K02724]
* NIES4102_19390: photosystem II protein Psb27 [K08902]
* NIES4102_37130: photosystem II protein PsbW, class I [K08903]
* NIES4102_07180: photosystem II reaction center protein Psb28 [K08904]
* psaD (NIES4102_15990): photosystem I reaction center subunit II [K02692]
* psaE (NIES4102_19670): photosystem I protein E [K02693]
* psaF (NIES4102_35680): photosystem I reaction center subunit III [K02694]
* NIES4102_22650: photosystem I reaction center subunit VIII [K02696]
* psaJ (NIES4102_35690): photosystem I reaction center subunit IX [K02697]
* psaK (NIES4102_28770): photosystem I reaction center subunit X [K02698]
* NIES4102_29370: photosystem I reaction center subunit PsaK [K02698]
* NIES4102_22640: photosystem I reaction centre subunit XI/PsaL [K02699]
* psaM (NIES4102_30120): photosystem I reaction center subunit XII [K02700]
* NIES4102_28460: cytochrome f [K02634]
* NIES4102_33600: cytochrome b/b6 domain protein [K02635]
* NIES4102_33590: cytochrome b/b6 domain protein [K02637]
* petG (NIES4102_05270): cytochrome b6-f complex subunit 5 [K02640]
* NIES4102_07190: PetM of cytochrome b6f complex subunit 7 [K02643]
* petE (NIES4102_13790): plastocyanin [K02638]
* NIES4102_12500: 2Fe-2S ferredoxin [K02639]
* NIES4102_14850: 2Fe-2S ferredoxin [K02639]
* NIES4102_28730: 2Fe-2S ferredoxin [K02639]
* petF4 (NIES4102_33920): 2Fe-2S ferredoxin [K02639]
* petF (NIES4102_39280): ferredoxin [K02639]
* NIES4102_13950: oxidoreductase FAD/NAD(P)-binding domain protein [K02641; EC 1.18.1.2]
* NIES4102_13800: cytochrome c class I [K08906]
* petJ (NIES4102_20320): cytochrome c6 [K08906]
* atpE (NIES4102_32430): ATP synthase F1 subuint epsilon [K02114]
* NIES4102_32420: ATP synthase F1 subunit beta [K02112; EC 7.1.2.2, 7.2.2.1]
* NIES4102_33730: ATP synthase subunit c [K02115]
* atpA (NIES4102_33740): ATP synthase F1 subunit alpha [K02111; EC 7.1.2.2, 7.2.2.1]
* NIES4102_33750: ATP synthase F1 subuint delta [K02113]
* NIES4102_33760: ATP synthase F0 subunit B [K02109]
* NIES4102_33770: H+-transporting two-sector ATPase subunit B/B' [K02109]
* NIES4102_33780: F0F1 ATP synthase subunit C [K02110]
* NIES4102_33790: ATP synthase F0 subunit A [K02108]

The pathway described above: Photosynthesis - Chondrocystis sp. NIES-4102
KEGG pathway chon00195
Class: Metabolism > Energy metabolism

Modules complete in this genome
* F-type ATPase, prokaryotes and chloroplasts (M00157)
* Photosystem II (M00161)
* Photosystem I (M00163)
